Glycine biosynthesis in Pseudoroseicyclus aestuarii

Class: Amino-acid biosynthesis. Proteins placed by automatic annotation (unreviewed entries).

Sub-pathway: glycine from L-serine
Step 1 of 1: glycine hydroxymethyltransferase (EC 2.1.2.1). Genes: glyA (DFP88_10187, A0A318SV96)
  (6R)-5,10-methylene-5,6,7,8-tetrahydrofolate + glycine + H2O = (6S)-5,6,7,8-tetrahydrofolate + L-serine [RHEA:15481]
